Tricarboxylic acid cycle in Thermocatellispora tengchongensis

Class: Carbohydrate metabolism. Proteins placed by automatic annotation (unreviewed entries).

Sub-pathway: (S)-malate from fumarate
Step 1 of 1: fumarate hydratase (EC 4.2.1.2). Genes: fumC (HNP84_003776, A0A840P9E1)
  (S)-malate = fumarate + H2O [RHEA:12460]

Sub-pathway: isocitrate from oxaloacetate
Step 1 of 2: citrate synthase (unknown stereospecificity) (EC 2.3.3.16); citrate (Si)-synthase (EC 2.3.3.1). Genes: HNP84_004390 (A0A840P7S8)
  oxaloacetate + acetyl-CoA + H2O = citrate + CoA + H(+) [RHEA:16845]
Step 2 of 2: aconitate hydratase (EC 4.2.1.3). Genes: HNP84_000718 (A0A840NUU2)
  citrate = D-threo-isocitrate [RHEA:10336]

Sub-pathway: succinyl-CoA from 2-oxoglutarate (dehydrogenase route)
Step 1 of 1: dihydrolipoyllysine-residue succinyltransferase (EC 2.3.1.61); oxoglutarate dehydrogenase (succinyl-transferring) (EC 1.2.4.2). Genes: HNP84_002409 (A0A840P462)
  N(6)-[(R)-dihydrolipoyl]-L-lysyl-[protein] + succinyl-CoA = N(6)-[(R)-S(8)-succinyldihydrolipoyl]-L-lysyl-[protein] + CoA [RHEA:15213]
  N(6)-[(R)-lipoyl]-L-lysyl-[protein] + 2-oxoglutarate + H(+) = N(6)-[(R)-S(8)-succinyldihydrolipoyl]-L-lysyl-[protein] + CO2 [RHEA:12188]

Not placed at a step:
Other members. Genes: HNP84_004029 (A0A840PAS3), HNP84_006912 (A0A840PHZ1), HNP84_008471 (A0A840PL76)
